A KEGG organism pathway
Organism: Deinococcus deserti (Prokaryotes > Bacteria > Deinococcota > Deinococcus)
Genes are placed on KEGG's reference pathway by orthology. The organism may not use every step.

## Reactions
- UDP-N-acetyl-alpha-D-glucosamine => UDP-N-acetyl-3-(1-carboxyvinyl)-D-glucosamine. Phosphoenolpyruvate + UDP-N-acetyl-alpha-D-glucosamine <=> UDP-N-acetyl-3-(1-carboxyvinyl)-D-glucosamine + Orthophosphate (R00660, EC 2.5.1.7). Catalysed by UDP-N-acetylglucosamine 1-carboxyvinyltransferase: murA (Deide_18010).
- UDP-N-acetyl-3-(1-carboxyvinyl)-D-glucosamine => UDP-N-acetylmuramate. UDP-N-acetylmuramate + NAD+ <=> UDP-N-acetyl-3-(1-carboxyvinyl)-D-glucosamine + NADH + H+ (R03191, EC 1.3.1.98). Catalysed by UDP-N-acetylmuramate dehydrogenase: murB (Deide_14570).
- UDP-N-acetylmuramate => UDP-N-acetylmuramoyl-L-alanine. ATP + UDP-N-acetylmuramate + L-Alanine <=> ADP + Orthophosphate + UDP-N-acetylmuramoyl-L-alanine (R03193, EC 6.3.2.8). Catalysed by UDP-N-acetylmuramate--alanine ligase: murC (Deide_14560).
- UDP-N-acetylmuramoyl-L-alanine => UDP-N-acetylmuramoyl-L-alanyl-D-glutamate. ATP + UDP-N-acetylmuramoyl-L-alanine + D-Glutamate <=> ADP + Orthophosphate + UDP-N-acetylmuramoyl-L-alanyl-D-glutamate (R02783, EC 6.3.2.9). Catalysed by UDP-N-acetylmuramoylalanine--D-glutamate ligase: murD (Deide_05510).
- UDP-N-acetylmuramoyl-L-alanyl-gamma-D-glutamyl-L-lysine + D-Alanyl-D-alanine => UDPMurNAc(oyl-L-Ala-D-gamma-Glu-L-Lys-D-Ala-D-Ala). ATP + UDP-N-acetylmuramoyl-L-alanyl-gamma-D-glutamyl-L-lysine + D-Alanyl-D-alanine <=> ADP + Orthophosphate + UDPMurNAc(oyl-L-Ala-D-gamma-Glu-L-Lys-D-Ala-D-Ala) (R04573, EC 6.3.2.10). Catalysed by UDP-N-acetylmuramoyl-tripeptide--D-alanyl-D-alanine ligase: murF (Deide_17590).
- UDPMurNAc(oyl-L-Ala-D-gamma-Glu-L-Lys-D-Ala-D-Ala) + di-trans,poly-cis-Undecaprenyl phosphate => MurAc(oyl-L-Ala-D-gamma-Glu-L-Lys-D-Ala-D-Ala)-diphospho-undecaprenol. UDPMurNAc(oyl-L-Ala-D-gamma-Glu-L-Lys-D-Ala-D-Ala) + di-trans,poly-cis-Undecaprenyl phosphate <=> UMP + MurAc(oyl-L-Ala-D-gamma-Glu-L-Lys-D-Ala-D-Ala)-diphospho-undecaprenol (R05629, EC 2.7.8.13). Catalysed by phospho-N-acetylmuramoyl-pentapeptide-transferase: mraY (Deide_14680).
- MurAc(oyl-L-Ala-D-gamma-Glu-L-Lys-D-Ala-D-Ala)-diphospho-undecaprenol => Undecaprenyl-diphospho-N-acetylmuramoyl-(N-acetylglucosamine)-L-alanyl-gamma-D-glutamyl-L-lysyl-D-alanyl-D-alanine. MurAc(oyl-L-Ala-D-gamma-Glu-L-Lys-D-Ala-D-Ala)-diphospho-undecaprenol + UDP-N-acetyl-alpha-D-glucosamine <=> Undecaprenyl-diphospho-N-acetylmuramoyl-(N-acetylglucosamine)-L-alanyl-gamma-D-glutamyl-L-lysyl-D-alanyl-D-alanine + UDP (R05662, EC 2.4.1.227). Catalysed by UDP-N-acetylglucosamine--N-acetylmuramyl-(pentapeptide) pyrophosphoryl-undecaprenol N-acetylglucosamine transferase: murG (Deide_14550).
- UDP-N-acetylmuramoyl-L-alanyl-D-glutamate => UDP-N-acetylmuramoyl-L-alanyl-gamma-D-glutamyl-meso-2,6-diaminopimelate. ATP + UDP-N-acetylmuramoyl-L-alanyl-D-glutamate + meso-2,6-Diaminoheptanedioate <=> ADP + Orthophosphate + UDP-N-acetylmuramoyl-L-alanyl-gamma-D-glutamyl-meso-2,6-diaminopimelate (R02788, EC 6.3.2.13). Catalysed by UDP-N-acetylmuramoyl-L-alanyl-D-glutamate--2,6-diaminopimelate ligase: murE (Deide_21580).
- UDP-N-acetylmuramoyl-L-alanyl-gamma-D-glutamyl-meso-2,6-diaminopimelate + D-Alanyl-D-alanine => UDP-N-acetylmuramoyl-L-alanyl-D-glutamyl-6-carboxy-L-lysyl-D-alanyl-D-alanine. ATP + UDP-N-acetylmuramoyl-L-alanyl-gamma-D-glutamyl-meso-2,6-diaminopimelate + D-Alanyl-D-alanine <=> ADP + Orthophosphate + UDP-N-acetylmuramoyl-L-alanyl-D-glutamyl-6-carboxy-L-lysyl-D-alanyl-D-alanine (R04617, EC 6.3.2.10). Catalysed by UDP-N-acetylmuramoyl-tripeptide--D-alanyl-D-alanine ligase: murF.
- UDP-N-acetylmuramoyl-L-alanyl-D-glutamyl-6-carboxy-L-lysyl-D-alanyl-D-alanine + di-trans,poly-cis-Undecaprenyl phosphate => Undecaprenyl-diphospho-N-acetylmuramoyl-L-alanyl-D-glutamyl-meso-2,6-diaminopimeloyl-D-alanyl-D-alanine. UDP-N-acetylmuramoyl-L-alanyl-D-glutamyl-6-carboxy-L-lysyl-D-alanyl-D-alanine + di-trans,poly-cis-Undecaprenyl phosphate <=> UMP + Undecaprenyl-diphospho-N-acetylmuramoyl-L-alanyl-D-glutamyl-meso-2,6-diaminopimeloyl-D-alanyl-D-alanine (R05630, EC 2.7.8.13). Catalysed by phospho-N-acetylmuramoyl-pentapeptide-transferase: mraY.
- Undecaprenyl-diphospho-N-acetylmuramoyl-L-alanyl-D-glutamyl-meso-2,6-diaminopimeloyl-D-alanyl-D-alanine => Undecaprenyl-diphospho-N-acetylmuramoyl-(N-acetylglucosamine)-L-alanyl-D-glutamyl-meso-2,6-diaminopimeloyl-D-alanyl-D-alanine. Undecaprenyl-diphospho-N-acetylmuramoyl-L-alanyl-D-glutamyl-meso-2,6-diaminopimeloyl-D-alanyl-D-alanine + UDP-N-acetyl-alpha-D-glucosamine <=> Undecaprenyl-diphospho-N-acetylmuramoyl-(N-acetylglucosamine)-L-alanyl-D-glutamyl-meso-2,6-diaminopimeloyl-D-alanyl-D-alanine + UDP (R05032, EC 2.4.1.227). Catalysed by UDP-N-acetylglucosamine--N-acetylmuramyl-(pentapeptide) pyrophosphoryl-undecaprenol N-acetylglucosamine transferase: murG.
- UDP-N-acetyl-3-(1-carboxyvinyl)-D-glucosamine => UDP-N-acetylmuramate. UDP-N-acetylmuramate + NADP+ <=> UDP-N-acetyl-3-(1-carboxyvinyl)-D-glucosamine + NADPH + H+ (R03192, EC 1.3.1.98). Catalysed by UDP-N-acetylmuramate dehydrogenase: murB.
- D-Alanine <=> D-Alanyl-D-alanine. ATP + 2 D-Alanine <=> ADP + Orthophosphate + D-Alanyl-D-alanine (R01150, EC 6.3.2.4). Catalysed by D-alanine-D-alanine ligase: Deide_19100.
- di-trans,poly-cis-Undecaprenyl diphosphate => di-trans,poly-cis-Undecaprenyl phosphate. di-trans,poly-cis-Undecaprenyl diphosphate + H2O <=> di-trans,poly-cis-Undecaprenyl phosphate + Orthophosphate (R05627, EC 3.6.1.27). Catalysed by undecaprenyl-diphosphatase: uppP (Deide_13160).

## Other genes on the map
- Deide_18450: putative peptidoglycan glycosyltransferase, precursor [K05366; EC 2.4.99.28, 3.4.16.4]
- Deide_05520: putative cell division protein, ftsW/rodA/spove family [K03588; EC 2.4.99.28]
- rodA (Deide_21080): putative rod shape-determining protein rodA, precursor [K05837; EC 2.4.99.28]
- Deide_10850: putative Penicillin-binding protein 2/cell division protein FtsI; putative Peptidoglycan glycosyltransferase [K05515; EC 3.4.16.4]
- Deide_08690: putative Peptidoglycan glycosyltransferase, precursor [K03587; EC 3.4.16.4]
- Deide_3p00740: putative penicillin binding protein transpeptidase, putative peptidoglycan glycosyltransferase [K03587; EC 3.4.16.4]
- Deide_19370: putative D-Ala-D-Ala carboxypeptidase [K07259; EC 3.4.16.4, 3.4.21.-]

This pathway is Peptidoglycan biosynthesis - Deinococcus deserti.
KEGG pathway ddr00550
Class: Metabolism > Glycan biosynthesis and metabolism

Peptidoglycan is a macromolecule made of long aminosugar strands cross-linked by short peptides. It forms the cell wall in bacteria surrounding the cytoplasmic membrane. The glycan strands are typically comprised of repeating N-acetylglucosamine (GlcNAc) and N-acetylmuramic acid (MurNAc) disaccharides. Each MurNAc is linked to a peptide of three to five amino acid residues. Disaccharide subunits are first assembled on the cytoplasmic side of the bacterial membrane on a polyisoprenoid anchor (lipid I and II). Polymerization of disaccharide subunits by transglycosylases and cross-linking of glycan strands by transpeptidases occur on the other side of the membrane. Bacterial cell wall biosynthesis inhibitors form a major class of antibiotics.
